Riboflavin biosynthesis in Planococcus glaciei

Class: Cofactor biosynthesis. Proteins placed by automatic annotation (unreviewed entries).

Sub-pathway: 2-hydroxy-3-oxobutyl phosphate from D-ribulose 5-phosphate
Step 1 of 1: 3,4-dihydroxy-2-butanone-4-phosphate synthase (EC 4.1.99.12); GTP cyclohydrolase II (EC 3.5.4.25). Genes: ribBA (HF394_04345, A0A7H8Q7D7)
  D-ribulose 5-phosphate = (2S)-2-hydroxy-3-oxobutyl phosphate + formate + H(+) [RHEA:18457]
  GTP + 4 H2O = 2,5-diamino-6-hydroxy-4-(5-phosphoribosylamino)-pyrimidine + formate + 2 phosphate + 3 H(+) [RHEA:23704]

Sub-pathway: 5-amino-6-(D-ribitylamino)uracil from GTP
Step 1 of 4: GTP cyclohydrolase II (EC 3.5.4.25). Genes: HF394_08295 (A0A7H8Q9S2)
  GTP + 4 H2O = 2,5-diamino-6-hydroxy-4-(5-phosphoribosylamino)-pyrimidine + formate + 2 phosphate + 3 H(+) [RHEA:23704]
Step 2 of 4: diaminohydroxyphosphoribosylaminopyrimidine deaminase (EC 3.5.4.26); 5-amino-6-(5-phosphoribosylamino)uracil reductase (EC 1.1.1.193). Genes: ribD (HF394_08290, A0A7H8Q9E4)
  2,5-diamino-6-hydroxy-4-(5-phosphoribosylamino)-pyrimidine + H2O + H(+) = 5-amino-6-(5-phospho-D-ribosylamino)uracil + NH4(+) [RHEA:21868]
  5-amino-6-(5-phospho-D-ribitylamino)uracil + NADP(+) = 5-amino-6-(5-phospho-D-ribosylamino)uracil + NADPH + H(+) [RHEA:17845]

Sub-pathway: riboflavin from 2-hydroxy-3-oxobutyl phosphate and 5-amino-6-(D-ribitylamino)uracil
Step 1 of 2: 6,7-dimethyl-8-ribityllumazine synthase (EC 2.5.1.78). Genes: ribH (HF394_04340, A0A7H8Q7D0)
  (2S)-2-hydroxy-3-oxobutyl phosphate + 5-amino-6-(D-ribitylamino)uracil = 6,7-dimethyl-8-(1-D-ribityl)lumazine + phosphate + 2 H2O + H(+) [RHEA:26152]
